Amino acids and related molecules in Thiobacillus thioparus DSM 505
Subsystem of EMBL GEMs Thiobacillus thioparus DSM 505, a genome-scale metabolic model of Thiobacillus thioparus DSM 505. It holds 7 reactions and 4 genes.
The model file names no subsystems; reactions are grouped by the subsystem or pathway that their identifiers have in BiGG, VMH, KEGG or MetaCyc, so a group may be only a fragment of its pathway.

1. Arginase, EC 3.5.3.1
   L-Arginine + H2O → Urea + L Ornithine  (cytosol)
   Genes: WP_018509222.1

2. Ornithine carbamoyltransferase, EC 2.1.3.3
   Carbamoyl phosphate + L Ornithine ⇌ L-Citrulline + H+ + Phosphate  (cytosol)

3. Ornithine transaminase, EC 2.6.1.13
   2-Oxoglutarate + L Ornithine → L-Glutamate + L-Glutamate 5-semialdehyde  (cytosol)

4. Histidinol phosphate transaminase, EC 2.6.1.9
   L-Glutamate + 3-(Imidazol-4-yl)-2-oxopropyl phosphate → 2-Oxoglutarate + H+ + L-Histidinol phosphate  (cytosol)
   Genes: WP_026240722.1

5. Gamma glutamyltransferase, EC 3.4.19, 3.4.19.13
   Reduced glutathione + H2O ⇌ Cys-Gly + L-Glutamate  (extracellular space)
   Genes: WP_051082078.1

6. L methionine S oxide reductase  trdrd, EC 1.8.4.13, 1.8.4.14
   Reduced thioredoxin + L Methionine S oxide → H2O + L-Methionine + Oxidized thioredoxin  (cytosol)
   Genes: WP_018507663.1

7. L methionine S oxide reductase  H2O2
   Hydrogen peroxide + L-Methionine → H2O + L Methionine S oxide  (cytosol)
   Genes: WP_018507663.1